Starch and sucrose metabolism in Haemophilus parahaemolyticus HK385
Subsystem of AGORA2 Haemophilus parahaemolyticus HK385, a genome-scale metabolic model of Haemophilus parahaemolyticus HK385, version 2.01. It holds 8 reactions and 5 genes.
Reactions are grouped by the subsystem they have in other AGORA2 strains.

1. Amylomaltase (maltotriose), EC 2.4.1.25
   Maltose + maltotriose => D-glucose + Maltotetraose  (cytoplasm)
   Genes: HMPREF1050_RS08910

2. Amylomaltase (maltotetraose), EC 2.4.1.25
   Maltose + Maltotetraose => D-glucose + maltopentaose  (cytoplasm)
   Genes: HMPREF1050_RS08910

3. Amylomaltase (maltopentaose), EC 2.4.1.25
   Maltose + maltopentaose => D-glucose + Maltohexaose  (cytoplasm)
   Genes: HMPREF1050_RS08910

4. Amylomaltase (maltohexaose), EC 2.4.1.25
   Maltose + Maltohexaose => D-glucose + maltoheptaose  (cytoplasm)
   Genes: HMPREF1050_RS08910

5. beta-fructofuranosidase, EC 3.2.1.26
   H2O + Sucrose 6-phosphate => D-Fructose + D-Glucose 6-phosphate  (cytoplasm)
   Genes: HMPREF1050_RS00160

6. glycogen synthase (ADPGlc), EC 2.4.1.21
   ADP alpha-D-glucoside(2-) => ADP + Glycogen + H+  (cytoplasm)
   Genes: HMPREF1050_RS05380

7. glycogen phosphorylase
   Glycogen + phosphate => D-Glucose 1-phosphate  (cytoplasm)
   Genes: HMPREF1050_RS05385 or HMPREF1050_RS04820

8. maltose-6-phosphate hydrolase, EC 3.2.1.122
   H2O + Maltose 6-phosphate => D-Glucose 6-phosphate + D-glucose  (cytoplasm)